One subsystem of EMBL GEMs Starkeya novella DSM 506, a genome-scale metabolic model of Starkeya novella DSM 506: 14 reactions and 12 genes.
The model file names no subsystems; reactions are grouped by the subsystem or pathway that their identifiers have in BiGG, VMH, KEGG or MetaCyc, so a group may be only a fragment of its pathway.

- 7,8-Dihydrofolate + NADP+ <=> NADPH + Folate in the cytosol. Dihydrofolate reductase, encoded by WP_013167870.1.
- Glycolaldehyde + H2O + NAD+ => Glycolate + 2 H+ + NADH in the cytosol. Glycolaldehyde dehydrogenase (EC 1.2.1.21), encoded by WP_041782161.1.
- ATP + 2 Amino 4 hydroxy 6 hydroxymethyl 7 8 dihydropteridine => AMP + H+ + 2 Amino 4 hydroxy 6 hydroxymethyl 7 8 dihydropteridine diphosphate in the cytosol. 2-amino-4-hydroxy-6-hydroxymethyldihydropteridine diphosphokinase, encoded by WP_013165495.1.
- 4-Aminobenzoate + 2 Amino 4 hydroxy 6 hydroxymethyl 7 8 dihydropteridine diphosphate => Dihydropteroate + Diphosphate in the cytosol. Dihydropteroate synthase (EC 2.5.1.15), encoded by WP_013165494.1.
- 5,10-Methylenetetrahydrofolate + NADP+ <=> 5,10-Methenyltetrahydrofolate + NADPH in the cytosol. Methylenetetrahydrofolate dehydrogenase (NADP) (EC 1.5.1.5), encoded by WP_013165299.1.
- H2O + 5,10-Methenyltetrahydrofolate <=> 10-Formyltetrahydrofolate + H+ in the cytosol. Methenyltetrahydrofolate cyclohydrolase (EC 3.5.4.9), encoded by WP_013165299.1 or WP_013166880.1.
- 10-Formyltetrahydrofolate + H2O => Formate + H+ + 5,6,7,8-Tetrahydrofolate in the cytosol. Formyltetrahydrofolate deformylase (EC 3.5.1.10), encoded by WP_013165300.1.
- ATP + Formate + 5,6,7,8-Tetrahydrofolate => 10-Formyltetrahydrofolate + ADP + Phosphate in the cytosol. Formate-tetrahydrofolate ligase (EC 6.3.4.3), encoded by WP_013166880.1.
- H2O + 5,10-Methenyltetrahydrofolate => 5-Formyltetrahydrofolate + H+ in the cytosol. Tetrahydrofolate aminomethyltransferase (EC 2.1.2.10), encoded by WP_013166461.1.
- 5-Formyltetrahydrofolate + H+ => H2O + 5,10-Methenyltetrahydrofolate in the cytosol. Aminomethyltransferase (EC 2.1.2.10), encoded by WP_013167835.1.
- 5,10-Methylenetetrahydrofolate + NAD+ => 5,10-Methenyltetrahydrofolate + NADH in the cytosol. Methylenetetrahydrofolate dehydrogenase  NAD (EC 1.5.1.15), encoded by WP_013167529.1.
- 2 H+ + 5,10-Methylenetetrahydrofolate + NADH => 5-Methyltetrahydrofolate + NAD+ in the cytosol. 5,10-methylenetetrahydrofolate reductase (NADH) (EC 1.5.1.20), encoded by WP_013167121.1.
- H+ + 5,10-Methylenetetrahydrofolate + NADH => 5-Methyltetrahydrofolate + NAD+ in the cytosol. 5,10-methylenetetrahydrofolate reductase (NADH) (EC 1.5.1.20), encoded by WP_013167121.1.
- 2 H+ + 5,10-Methylenetetrahydrofolate + NADPH => 5-Methyltetrahydrofolate + NADP+ in the cytosol. 5 10 methylenetetrahydrofolatereductase  NADPH (EC 1.5.1.20), encoded by WP_013167181.1.

Genes: WP_013167870.1, WP_013165494.1, WP_013167835.1, WP_013165300.1, WP_013166880.1, WP_041782161.1, WP_013165495.1, WP_013165299.1, WP_013167529.1, WP_013167121.1, WP_013167181.1, WP_013166461.1

Subsystem: Folate Metabolism